nonaprenyl diphosphate biosynthesis II

Organism: Cicer arietinum ICC4958
Source: Carietinum_icc4958Cyc enzyme list, placed on PMN pathways by enzyme name (computationally predicted pathway/genome database)

Identifier: PWY-6520
Synonyms: solanesyl diphosphate biosynthesis; solanesyl pyrophosphate biosynthesis
Pathway class: Polyprenyl Biosynthesis
Linked pathways: (2E,6E)-farnesyl diphosphate -> trans, trans-farnesyl diphosphate biosynthesis
Evidence in the reference record: computational

Summary (from the reference record of this pathway):
Isoprenoids are among the most diverse and widely distributed natural compounds. They include both essential products (sterols, quinones, prenylated proteins, chlorophylls) and secondary metabolites (plant terpenoids and hormones) [PMID 15024605]. In this pathway all-trans-geranyl-geranyl diphosphate and multiple units of isopentenyl diphosphate (IPP) undergo a series of polymerizations to form a polyisoprenoid chain of nine units, known as all-trans-nonaprenyl diphosphate or solanesyl diphosphate. In most organisms, the enzyme that adds the isoprenyl units to form all-trans-nonaprenyl diphosphate prefers geranyl diphosphate, as described in nonaprenyl diphosphate biosynthesis I. However, the enzymes found in Arabidopsis thaliana were shown to prefer all-trans-geranyl-geranyl diphosphate [PMID 12437513]. Additional isoprenoid units are added to a maximal length that is determined by the specific synthase. Most organisms generate polyprenyl chains of predominantly one length. Once completed, the polyprenyl chain is incorporated into other molecules, such as quinones. However, the enzyme that attaches the polyprenyl chain to the quinone precursor molecule does not have a preference towards a particular length. Thus, the length of the polyprenyl chain in the mature quinone molecule is determined by the predominant polyprenyl diphosphate synthase enzyme of the organism. Quinones with nine isoprenyl units in the side chains are very common. They are the predominant form of plastoquinones, found in green plants and cyanobacteria, and are the major quinones in some large Gram-negative and Gram-positive genera, including the Pseudomonads and the Streptococci. Nine-isoprenyl quinones are also found in many animals, including the rat. Arabidopsis thaliana col possesses two alleles of solanesyl diphosphate synthases - SPS2 supplies the precursor of the plastoquinone side-chain, while SPS1 contributes to the biosynthesis of the ubiquinone side-chain [PMID 15784989]. A third view of the pathway (PWY-5805-ARA) shows FPP as the starting compound and explicitly depicts the intermediate compounds.

Reactions in order:
1. geranylgeranyl diphosphate + 5 3-methylbut-3-en-1-yl diphosphate => all-trans-nonaprenyl diphosphate + 5 diphosphate (EC 2.5.1.85; RXN-11486)
   enzyme: geranylgeranyl-diphosphate all-trans-nonaprenyl diphosphate synthase, encoded by Ca_01018, Ca_01033

Genes (2): Ca_01018, Ca_01033
